Glycine biosynthesis in Loigolactobacillus rennini DSM 20253

Class: Amino-acid biosynthesis. Proteins placed by automatic annotation (unreviewed entries).

Sub-pathway: glycine from L-serine
Step 1 of 1: glycine hydroxymethyltransferase (EC 2.1.2.1). Genes: glyA (FC24_GL001192, A0A0R2DCQ8)
  (6R)-5,10-methylene-5,6,7,8-tetrahydrofolate + glycine + H2O = (6S)-5,6,7,8-tetrahydrofolate + L-serine [RHEA:15481]
